# Glutathione metabolism - Caldicellulosiruptor acetigenus 6A
KEGG pathway clc00480
Organism: Caldicellulosiruptor acetigenus 6A (Prokaryotes > Bacteria > other Bacillota > Caldicellulosiruptor)
The steps and any description are KEGG's general ones. This genome's genes are matched to them by orthology.
Class: Metabolism > Metabolism of other amino acids

## Reactions
  Putrescine => Spermidine. S-Adenosylmethioninamine + Putrescine <=> 5'-Methylthioadenosine + Spermidine (R01920, EC 2.5.1.16). Catalysed by spermidine synthase: Calla_0702.
  Cadaverine => Aminopropylcadaverine. S-Adenosylmethioninamine + Cadaverine <=> 5'-Methylthioadenosine + Aminopropylcadaverine (R08359, EC 2.5.1.16). Catalysed by spermidine synthase: Calla_0702.
